# Protein homeostasis > proteolysis > metallopeptidase activities > aminopeptidase activities > M24-class methionyl aminopeptidase (MAP2)

Organism: Zoysia japonica ssp. nagirizaki
Source: MapMan bin assignment (PLAZA 5.0)

Genes assigned to this bin (2):
- Zjn_sc00015.1.g07070.1.sm.mkhc
- Zjn_sc00078.1.g02220.1.sm.mkhc

Identifier: 19.4.5.6.2
Parent bin: Protein homeostasis > proteolysis > metallopeptidase activities > aminopeptidase activities
